# Bacterial secretion system - Sphingobacterium siyangense
KEGG pathway ssiy03070
Organism: Sphingobacterium siyangense (Prokaryotes > Bacteria > Bacteroidota > Sphingobacterium)
The steps and any description are KEGG's general ones. This genome's genes are matched to them by orthology.
Class: Environmental Information Processing > Membrane transport

Genes:
  JVX97_19440: TolC family protein [K12340]
  JVX97_27175: TolC family protein [K12340]
  JVX97_15225: TolC family protein [K12340]
  JVX97_08895: TolC family protein [K12340]
  JVX97_19495: TolC family protein [K12340]
  JVX97_20760: TolC family protein [K12340]
  JVX97_15090: TolC family protein [K12340]
  secDF (JVX97_08040): protein translocase subunit SecDF [K12257]
  secE (JVX97_27120): preprotein translocase subunit SecE [K03073]
  secG (JVX97_00980): preprotein translocase subunit SecG [K03075]
  secY (JVX97_00435): preprotein translocase subunit SecY [K03076]
  yajC (JVX97_12575): preprotein translocase subunit YajC [K03210]
  yidC (JVX97_06935): membrane protein insertase YidC [K03217]
  secA (JVX97_02940): preprotein translocase subunit SecA [K03070; EC 7.4.2.8]
  ftsY (JVX97_02830): signal recognition particle-docking protein FtsY [K03110]
  JVX97_25355: hypothetical protein [K03106; EC 3.6.5.4]
  ffh (JVX97_27440): signal recognition particle protein [K03106; EC 3.6.5.4]
  JVX97_26580: twin-arginine translocase TatA/TatE family subunit [K03116]
  tatA (JVX97_06815): twin-arginine translocase TatA/TatE family subunit [K03116]
  tatC (JVX97_27345): twin-arginine translocase subunit TatC [K03118]
